Organism: Lotus japonicus
Source: MapMan bin assignment (PLAZA 5.0)

Genes assigned to this bin (1):
- Lj1g0019699

MapMan bin: Coenzyme metabolism > prenylquinone biosynthesis > accessory protein activities > accessory protein (COQ4)
Identifier: 7.8.5.1
Parent bin: Coenzyme metabolism > prenylquinone biosynthesis > accessory protein activities
